Starch and sucrose metabolism in Alkaliphilus peptidifermentans DSM 18978
Subsystem of EMBL GEMs Alkaliphilus peptidifermentans DSM 18978, a genome-scale metabolic model of Alkaliphilus peptidifermentans DSM 18978. It holds 4 reactions and 3 genes.
The model file names no subsystems; reactions are grouped by the subsystem or pathway that their identifiers have in BiGG, VMH, KEGG or MetaCyc, so a group may be only a fragment of its pathway.

reaction | equation | compartment | EC | gene rule | PMID
Beta-fructofuranosidase | H2O + Alpha,alpha'-Trehalose 6-phosphate -> D-Fructose + D-Glucose 6-phosphate | cytosol | - | WP_091543775.1 | -
Maltose 6  phosphate glucosidase | H2O + Maltose 6'-phosphate -> D-Glucose 6-phosphate + D-Glucose | cytosol | 3.2.1.122 | WP_091543775.1 | -
Alpha glucosidase | H2O + Maltose -> 2 D-Glucose | cytosol | 3.2.1.20 | WP_091544222.1 | -
Maltose phosphorylase | Maltose + Phosphate -> D-Glucose + Beta D Glucose 1 phosphate | cytosol | 2.4.1.8 | WP_091545146.1 | -

Genes: WP_091543775.1, WP_091544222.1, WP_091545146.1